CDP-diacylglycerol biosynthesis in Vespula pensylvanica

Class: Phospholipid metabolism. Proteins placed by automatic annotation (unreviewed entries).

Sub-pathway: CDP-diacylglycerol from sn-glycerol 3-phosphate
Step 3 of 3: phosphatidate cytidylyltransferase (EC 2.7.7.41). Genes: H0235_012654 (A0A834NLT5), H0235_005950 (A0A834UC37)
  a 1,2-diacyl-sn-glycero-3-phosphate + CTP + H(+) = a CDP-1,2-diacyl-sn-glycerol + diphosphate [RHEA:16229]
